A KEGG organism pathway
Organism: Comamonas endophytica (Prokaryotes > Bacteria > Betaproteobacteria > Comamonas)
Derived from the reference map by orthology, which does not show that the pathway is active here.

[Reaction sequence 1 (genes listed for only part of it)]
1) UDP-N-acetyl-alpha-D-glucosamine => UDP-3-O-(3-hydroxytetradecanoyl)-N-acetylglucosamine. (3R)-3-Hydroxytetradecanoyl-[acyl-carrier protein] + UDP-N-acetyl-alpha-D-glucosamine <=> Acyl-carrier protein + UDP-3-O-(3-hydroxytetradecanoyl)-N-acetylglucosamine (R04567, EC 2.3.1.129). Catalysed by UDP-N-acetylglucosamine acyltransferase: lpxA (M9799_02795).
2) UDP-3-O-(3-hydroxytetradecanoyl)-N-acetylglucosamine => UDP-3-O-(3-hydroxytetradecanoyl)-D-glucosamine. UDP-3-O-(3-hydroxytetradecanoyl)-N-acetylglucosamine + H2O <=> UDP-3-O-(3-hydroxytetradecanoyl)-D-glucosamine + Acetate (R04587, EC 3.5.1.108). Catalysed by UDP-3-O-[3-hydroxymyristoyl] N-acetylglucosamine deacetylase: lpxC (M9799_10710).
3) UDP-3-O-(3-hydroxytetradecanoyl)-D-glucosamine => UDP-2,3-bis(3-hydroxytetradecanoyl)glucosamine. UDP-3-O-(3-hydroxytetradecanoyl)-D-glucosamine + (3R)-3-Hydroxytetradecanoyl-[acyl-carrier protein] <=> UDP-2,3-bis(3-hydroxytetradecanoyl)glucosamine + Acyl-carrier protein (R04550, EC 2.3.1.191). Catalysed by UDP-3-O-[3-hydroxymyristoyl] glucosamine N-acyltransferase: lpxD (M9799_02805).
4) UDP-2,3-bis(3-hydroxytetradecanoyl)glucosamine => Lipid X. UDP-2,3-bis(3-hydroxytetradecanoyl)glucosamine + H2O <=> UMP + Lipid X (R04549, EC 3.6.1.54). Catalysed by UDP-2,3-diacylglucosamine hydrolase: M9799_13685.
5) UDP-2,3-bis(3-hydroxytetradecanoyl)glucosamine + Lipid X => Lipid A disaccharide. UDP-2,3-bis(3-hydroxytetradecanoyl)glucosamine + Lipid X <=> UDP + Lipid A disaccharide (R04606, EC 2.4.1.182). Catalysed by lipid-A-disaccharide synthase: lpxB (M9799_02790).
6) Lipid A disaccharide => 2,3,2'3'-Tetrakis(3-hydroxytetradecanoyl)-D-glucosaminyl-1,6-beta-D-glucosamine 1,4'-bisphosphate. ATP + Lipid A disaccharide <=> ADP + 2,3,2'3'-Tetrakis(3-hydroxytetradecanoyl)-D-glucosaminyl-1,6-beta-D-glucosamine 1,4'-bisphosphate (R04657, EC 2.7.1.130). Catalysed by tetraacyldisaccharide 4'-kinase: lpxK (M9799_15790).
7) 2,3,2'3'-Tetrakis(3-hydroxytetradecanoyl)-D-glucosaminyl-1,6-beta-D-glucosamine 1,4'-bisphosphate => 3-Deoxy-D-manno-octulosonyl-lipid IV(A). 2,3,2'3'-Tetrakis(3-hydroxytetradecanoyl)-D-glucosaminyl-1,6-beta-D-glucosamine 1,4'-bisphosphate + CMP-3-deoxy-D-manno-octulosonate <=> 3-Deoxy-D-manno-octulosonyl-lipid IV(A) + CMP (R04658, EC 2.4.99.12). Catalysed by 3-deoxy-D-manno-octulosonic-acid transferase: M9799_16260.
8) 3-Deoxy-D-manno-octulosonyl-lipid IV(A) => KDO2-lipid IVA. 3-Deoxy-D-manno-octulosonyl-lipid IV(A) + CMP-3-deoxy-D-manno-octulosonate <=> KDO2-lipid IVA + CMP (R05074, EC 2.4.99.13). Catalysed by 3-deoxy-D-manno-octulosonic-acid transferase: M9799_16260.
9) KDO2-lipid IVA => Lauroyl-KDO2-lipid IV(A). Dodecanoyl-[acyl-carrier protein] + KDO2-lipid IVA <=> Lauroyl-KDO2-lipid IV(A) + Acyl-carrier protein (R05146, EC 2.3.1.241). Catalysed by Kdo2-lipid IVA lauroyltransferase/acyltransferase: M9799_05710, M9799_05715.
10) Lauroyl-KDO2-lipid IV(A) => KDO2-lipid A. Reaction R05075. No gene is listed for this step.

[Further reactions]
- Lipid IVB => Deacyl-lipid IVB. Lipid IVB + H2O <=> Deacyl-lipid IVB + (R)-3-Hydroxymyristic acid (R12198, EC 3.1.1.-). Catalysed by lipid A 3-O-deacylase: M9799_08245.
- 2,3,2'3'-Tetrakis(3-hydroxytetradecanoyl)-D-glucosaminyl-1,6-beta-D-glucosamine 1,4'-bisphosphate => Deacyl-lipid IVA. 2,3,2'3'-Tetrakis(3-hydroxytetradecanoyl)-D-glucosaminyl-1,6-beta-D-glucosamine 1,4'-bisphosphate + H2O <=> Deacyl-lipid IVA + (R)-3-Hydroxymyristic acid (R12199, EC 3.1.1.-). Catalysed by lipid A 3-O-deacylase: M9799_08245.
- Octadecanoyl-[acyl-carrier protein] + H. pylori KDO2-lipid IVA <=> Stearoyl-KDO2-lipid IVA + Acyl-carrier protein (R12193, EC 2.3.1.-). Catalysed by Kdo2-lipid IVA lauroyltransferase/acyltransferase: M9799_05710, M9799_05715.
- 3-Deoxy-D-manno-octulosonyl-lipid IV(A) + CMP-3-deoxy-D-manno-octulosonate <=> Di[3-deoxy-D-manno-octulosonyl]-lipid IV(A) + CMP (R06285, EC 2.4.99.13). Catalysed by 3-deoxy-D-manno-octulosonic-acid transferase: M9799_16260.

[Other genes on the map]
- M9799_18095: phosphoethanolamine--lipid
- M9799_07650: O-antigen ligase family protein [K02847; EC 2.4.99.26]

Name of this pathway: Lipopolysaccharide biosynthesis - Comamonas endophytica
KEGG pathway cenp00540
Class: Metabolism > Glycan biosynthesis and metabolism
